Pentose and glucuronate interconversion in Candidatus Pantoea deserta

Class: Carbohydrate metabolism. Proteins placed by automatic annotation (unreviewed entries).

Member: mannonate dehydratase (EC 4.2.1.8). Genes: uxuA (BBB56_09390, A0A3N4PCP6)
  D-mannonate = 2-dehydro-3-deoxy-D-gluconate + H2O [RHEA:20097]
Member: glucuronate isomerase (EC 5.3.1.12). Genes: uxaC (BBB56_13510, A0A3N4NS23)
  aldehydo-D-galacturonate = keto-D-tagaturonate [RHEA:27702]
  D-glucuronate = D-fructuronate [RHEA:13049]
